# Fatty acid degradation - Oncorhynchus keta (chum salmon)
KEGG pathway oke00071
Organism: Oncorhynchus keta (chum salmon) (Eukaryotes > Animals > Fishes > other Teleostei)
Derived from the reference map by orthology, which does not show that the pathway is active here.
Class: Metabolism > Lipid metabolism

[beta-Oxidation (module M00087, complete in this genome)]
Step 1: Palmitoyl-CoA => trans-Hexadec-2-enoyl-CoA. Palmitoyl-CoA + FAD <=> trans-Hexadec-2-enoyl-CoA + FADH2 (R01279, EC 1.3.3.6, 1.3.8.7, 1.3.8.8, 1.3.8.9). Catalysed by acyl-CoA oxidase: 118364955, 118389212, acox3 (118392183); acyl-CoA dehydrogenase: acadm (118376879); long-chain-acyl-CoA dehydrogenase: acadl (118378869); very long chain acyl-CoA dehydrogenase: acadvl (118365919).
Step 2: trans-Hexadec-2-enoyl-CoA <=> (S)-3-Hydroxyhexadecanoyl-CoA. (S)-3-Hydroxyhexadecanoyl-CoA <=> trans-Hexadec-2-enoyl-CoA + H2O (R04738, EC 4.2.1.17). Catalysed by enoyl-CoA hydratase: echs1 (118369454); enoyl-CoA hydratase / 3-hydroxyacyl-CoA dehydrogenase / 3,2-trans-enoyl-CoA isomerase: ehhadh (118386454); enoyl-CoA hydratase / long-chain 3-hydroxyacyl-CoA dehydrogenase: hadhab (118362866), 118378687.
Step 3: (S)-3-Hydroxyhexadecanoyl-CoA <=> 3-Oxopalmitoyl-CoA. (S)-3-Hydroxyhexadecanoyl-CoA + NAD+ <=> 3-Oxopalmitoyl-CoA + NADH + H+ (R04737, EC 1.1.1.211, 1.1.1.35). Catalysed by 3-hydroxyacyl-CoA dehydrogenase: hadh (118373434); enoyl-CoA hydratase / 3-hydroxyacyl-CoA dehydrogenase / 3,2-trans-enoyl-CoA isomerase: ehhadh; enoyl-CoA hydratase / long-chain 3-hydroxyacyl-CoA dehydrogenase: hadhab, 118378687.
Step 4: 3-Oxopalmitoyl-CoA <=> Tetradecanoyl-CoA + Acetyl-CoA. Tetradecanoyl-CoA + Acetyl-CoA <=> CoA + 3-Oxopalmitoyl-CoA (R03991, EC 2.3.1.16). Catalysed by acetyl-CoA acyltransferase 2: 118393337, 118371612; acetyl-CoA acyltransferase: hadhb (118378232); acetyl-CoA acyltransferase 1: acaa1 (118379194).
Step 5: Tetradecanoyl-CoA => trans-Tetradec-2-enoyl-CoA. Tetradecanoyl-CoA + FAD <=> trans-Tetradec-2-enoyl-CoA + FADH2 (R03990, EC 1.3.3.6, 1.3.8.7, 1.3.8.8, 1.3.8.9). Catalysed by acyl-CoA oxidase: 118364955, 118389212, acox3; acyl-CoA dehydrogenase: acadm; long-chain-acyl-CoA dehydrogenase: acadl; very long chain acyl-CoA dehydrogenase: acadvl.
Step 6: trans-Tetradec-2-enoyl-CoA <=> (S)-3-Hydroxytetradecanoyl-CoA. (S)-3-Hydroxytetradecanoyl-CoA <=> trans-Tetradec-2-enoyl-CoA + H2O (R04740, EC 4.2.1.17). Catalysed by enoyl-CoA hydratase: echs1; enoyl-CoA hydratase / 3-hydroxyacyl-CoA dehydrogenase / 3,2-trans-enoyl-CoA isomerase: ehhadh; enoyl-CoA hydratase / long-chain 3-hydroxyacyl-CoA dehydrogenase: hadhab, 118378687.
Step 7: (S)-3-Hydroxytetradecanoyl-CoA <=> 3-Oxotetradecanoyl-CoA. (S)-3-Hydroxytetradecanoyl-CoA + NAD+ <=> 3-Oxotetradecanoyl-CoA + NADH (R04739, EC 1.1.1.211, 1.1.1.35). Catalysed by 3-hydroxyacyl-CoA dehydrogenase: hadh; enoyl-CoA hydratase / 3-hydroxyacyl-CoA dehydrogenase / 3,2-trans-enoyl-CoA isomerase: ehhadh; enoyl-CoA hydratase / long-chain 3-hydroxyacyl-CoA dehydrogenase: hadhab, 118378687.
Step 8: 3-Oxotetradecanoyl-CoA <=> Lauroyl-CoA + Acetyl-CoA. Lauroyl-CoA + Acetyl-CoA <=> CoA + 3-Oxotetradecanoyl-CoA (R03858, EC 2.3.1.16). Catalysed by acetyl-CoA acyltransferase 2: 118393337, 118371612; acetyl-CoA acyltransferase: hadhb; acetyl-CoA acyltransferase 1: acaa1.
Step 9: Lauroyl-CoA => 2-trans-Dodecenoyl-CoA. Lauroyl-CoA + FAD <=> 2-trans-Dodecenoyl-CoA + FADH2 (R03857, EC 1.3.3.6, 1.3.8.7, 1.3.8.8). Catalysed by acyl-CoA oxidase: 118364955, 118389212, acox3; acyl-CoA dehydrogenase: acadm; long-chain-acyl-CoA dehydrogenase: acadl.
Step 10: 2-trans-Dodecenoyl-CoA <=> (S)-3-Hydroxydodecanoyl-CoA. (S)-3-Hydroxydodecanoyl-CoA <=> 2-trans-Dodecenoyl-CoA + H2O (R04170, EC 4.2.1.17). Catalysed by enoyl-CoA hydratase: echs1; enoyl-CoA hydratase / 3-hydroxyacyl-CoA dehydrogenase / 3,2-trans-enoyl-CoA isomerase: ehhadh; enoyl-CoA hydratase / long-chain 3-hydroxyacyl-CoA dehydrogenase: hadhab, 118378687.
Step 11: (S)-3-Hydroxydodecanoyl-CoA <=> 3-Oxododecanoyl-CoA. (S)-3-Hydroxydodecanoyl-CoA + NAD+ <=> 3-Oxododecanoyl-CoA + NADH + H+ (R04741, EC 1.1.1.211, 1.1.1.35). Catalysed by 3-hydroxyacyl-CoA dehydrogenase: hadh; enoyl-CoA hydratase / 3-hydroxyacyl-CoA dehydrogenase / 3,2-trans-enoyl-CoA isomerase: ehhadh; enoyl-CoA hydratase / long-chain 3-hydroxyacyl-CoA dehydrogenase: hadhab, 118378687.
Step 12: 3-Oxododecanoyl-CoA <=> Decanoyl-CoA + Acetyl-CoA. Decanoyl-CoA + Acetyl-CoA <=> CoA + 3-Oxododecanoyl-CoA (R04742, EC 2.3.1.16). Catalysed by acetyl-CoA acyltransferase 2: 118393337, 118371612; acetyl-CoA acyltransferase: hadhb; acetyl-CoA acyltransferase 1: acaa1.
Step 13: Decanoyl-CoA => trans-Dec-2-enoyl-CoA. Decanoyl-CoA + FAD <=> trans-Dec-2-enoyl-CoA + FADH2 (R04754, EC 1.3.3.6, 1.3.8.7, 1.3.8.8). Catalysed by acyl-CoA oxidase: 118364955, 118389212, acox3; acyl-CoA dehydrogenase: acadm; long-chain-acyl-CoA dehydrogenase: acadl.
Step 14: trans-Dec-2-enoyl-CoA <=> (S)-Hydroxydecanoyl-CoA. (S)-Hydroxydecanoyl-CoA <=> trans-Dec-2-enoyl-CoA + H2O (R04744, EC 4.2.1.17). Catalysed by enoyl-CoA hydratase: echs1; enoyl-CoA hydratase / 3-hydroxyacyl-CoA dehydrogenase / 3,2-trans-enoyl-CoA isomerase: ehhadh; enoyl-CoA hydratase / long-chain 3-hydroxyacyl-CoA dehydrogenase: hadhab, 118378687.
Step 15: (S)-Hydroxydecanoyl-CoA <=> 3-Oxodecanoyl-CoA. (S)-Hydroxydecanoyl-CoA + NAD+ <=> 3-Oxodecanoyl-CoA + NADH + H+ (R04743, EC 1.1.1.211, 1.1.1.35). Catalysed by 3-hydroxyacyl-CoA dehydrogenase: hadh; enoyl-CoA hydratase / 3-hydroxyacyl-CoA dehydrogenase / 3,2-trans-enoyl-CoA isomerase: ehhadh; enoyl-CoA hydratase / long-chain 3-hydroxyacyl-CoA dehydrogenase: hadhab, 118378687.
Step 16: 3-Oxodecanoyl-CoA <=> Octanoyl-CoA + Acetyl-CoA. Octanoyl-CoA + Acetyl-CoA <=> CoA + 3-Oxodecanoyl-CoA (R03778, EC 2.3.1.16). Catalysed by acetyl-CoA acyltransferase 2: 118393337, 118371612; acetyl-CoA acyltransferase: hadhb; acetyl-CoA acyltransferase 1: acaa1.
Step 17: Octanoyl-CoA => trans-Oct-2-enoyl-CoA. Octanoyl-CoA + FAD <=> trans-Oct-2-enoyl-CoA + FADH2 (R03777, EC 1.3.3.6, 1.3.8.7, 1.3.8.8). Catalysed by acyl-CoA oxidase: 118364955, 118389212, acox3; acyl-CoA dehydrogenase: acadm; long-chain-acyl-CoA dehydrogenase: acadl.
Step 18: trans-Oct-2-enoyl-CoA <=> (S)-3-Hydroxyoctanoyl-CoA. (S)-3-Hydroxyoctanoyl-CoA <=> trans-Oct-2-enoyl-CoA + H2O (R04746, EC 4.2.1.17). Catalysed by enoyl-CoA hydratase: echs1; enoyl-CoA hydratase / 3-hydroxyacyl-CoA dehydrogenase / 3,2-trans-enoyl-CoA isomerase: ehhadh; enoyl-CoA hydratase / long-chain 3-hydroxyacyl-CoA dehydrogenase: hadhab, 118378687.
Step 19: (S)-3-Hydroxyoctanoyl-CoA <=> 3-Oxooctanoyl-CoA. (S)-3-Hydroxyoctanoyl-CoA + NAD+ <=> 3-Oxooctanoyl-CoA + NADH + H+ (R04745, EC 1.1.1.211, 1.1.1.35). Catalysed by 3-hydroxyacyl-CoA dehydrogenase: hadh; enoyl-CoA hydratase / 3-hydroxyacyl-CoA dehydrogenase / 3,2-trans-enoyl-CoA isomerase: ehhadh; enoyl-CoA hydratase / long-chain 3-hydroxyacyl-CoA dehydrogenase: hadhab, 118378687.
Step 20: 3-Oxooctanoyl-CoA <=> Hexanoyl-CoA + Acetyl-CoA. Hexanoyl-CoA + Acetyl-CoA <=> CoA + 3-Oxooctanoyl-CoA (R04747, EC 2.3.1.16). Catalysed by acetyl-CoA acyltransferase 2: 118393337, 118371612; acetyl-CoA acyltransferase: hadhb; acetyl-CoA acyltransferase 1: acaa1.
Step 21: Hexanoyl-CoA => trans-Hex-2-enoyl-CoA. Hexanoyl-CoA + FAD <=> trans-Hex-2-enoyl-CoA + FADH2 (R04751, EC 1.3.3.6, 1.3.8.1, 1.3.8.5, 1.3.8.7, 1.3.8.8). Catalysed by acyl-CoA oxidase: 118364955, 118389212, acox3; butyryl-CoA dehydrogenase: 118373122; acyl-CoA dehydrogenase: acadm; long-chain-acyl-CoA dehydrogenase: acadl; short-chain 2-methylacyl-CoA dehydrogenase: 118380313.
Step 22: trans-Hex-2-enoyl-CoA <=> (S)-Hydroxyhexanoyl-CoA. (S)-Hydroxyhexanoyl-CoA <=> trans-Hex-2-enoyl-CoA + H2O (R04749, EC 4.2.1.17). Catalysed by enoyl-CoA hydratase: echs1; enoyl-CoA hydratase / 3-hydroxyacyl-CoA dehydrogenase / 3,2-trans-enoyl-CoA isomerase: ehhadh; enoyl-CoA hydratase / long-chain 3-hydroxyacyl-CoA dehydrogenase: hadhab, 118378687.
Step 23: (S)-Hydroxyhexanoyl-CoA <=> 3-Oxohexanoyl-CoA. (S)-Hydroxyhexanoyl-CoA + NAD+ <=> 3-Oxohexanoyl-CoA + NADH + H+ (R04748, EC 1.1.1.211, 1.1.1.35). Catalysed by 3-hydroxyacyl-CoA dehydrogenase: hadh; enoyl-CoA hydratase / 3-hydroxyacyl-CoA dehydrogenase / 3,2-trans-enoyl-CoA isomerase: ehhadh; enoyl-CoA hydratase / long-chain 3-hydroxyacyl-CoA dehydrogenase: hadhab, 118378687.
Step 24: 3-Oxohexanoyl-CoA <=> Butanoyl-CoA + Acetyl-CoA. Acetyl-CoA + Butanoyl-CoA <=> CoA + 3-Oxohexanoyl-CoA (R01177, EC 2.3.1.16, 2.3.1.9). Catalysed by acetyl-CoA C-acetyltransferase: acat2 (118376780), acat1 (118390117); acetyl-CoA acyltransferase 2: 118393337, 118371612; acetyl-CoA acyltransferase: hadhb; acetyl-CoA acyltransferase 1: acaa1.
Step 25: Butanoyl-CoA => Crotonoyl-CoA. Butanoyl-CoA + FAD <=> FADH2 + Crotonoyl-CoA (R01175, EC 1.3.3.6, 1.3.8.1, 1.3.8.7). Catalysed by acyl-CoA oxidase: 118364955, 118389212, acox3; butyryl-CoA dehydrogenase: 118373122; acyl-CoA dehydrogenase: acadm; short-chain 2-methylacyl-CoA dehydrogenase: 118380313.
Step 26: Crotonoyl-CoA <=> (S)-3-Hydroxybutanoyl-CoA. (S)-3-Hydroxybutanoyl-CoA <=> Crotonoyl-CoA + H2O (R03026, EC 4.2.1.17). Catalysed by enoyl-CoA hydratase: echs1; enoyl-CoA hydratase / 3-hydroxyacyl-CoA dehydrogenase / 3,2-trans-enoyl-CoA isomerase: ehhadh; enoyl-CoA hydratase / long-chain 3-hydroxyacyl-CoA dehydrogenase: hadhab, 118378687.
Step 27: (S)-3-Hydroxybutanoyl-CoA <=> Acetoacetyl-CoA. (S)-3-Hydroxybutanoyl-CoA + NAD+ <=> Acetoacetyl-CoA + NADH + H+ (R01975, EC 1.1.1.35). Catalysed by 3-hydroxyacyl-CoA dehydrogenase: hadh; enoyl-CoA hydratase / 3-hydroxyacyl-CoA dehydrogenase / 3,2-trans-enoyl-CoA isomerase: ehhadh.
Step 28: Acetoacetyl-CoA <=> Acetyl-CoA. 2 Acetyl-CoA <=> CoA + Acetoacetyl-CoA (R00238, EC 2.3.1.16, 2.3.1.9). Catalysed by acetyl-CoA C-acetyltransferase: acat2, acat1; acetyl-CoA acyltransferase 2: 118393337, 118371612; acetyl-CoA acyltransferase: hadhb; acetyl-CoA acyltransferase 1: acaa1.

[Further reactions]
* Hexadecanoic acid <=> Palmitoyl-CoA. ATP + Hexadecanoic acid + CoA <=> AMP + Palmitoyl-CoA + Diphosphate (R01280, EC 6.2.1.3). Catalysed by long-chain-fatty-acid---CoA ligase: 118393184, 118402176, 118370784, acsl1a (118395314), 118390889, 118362898, 118363299, acsl5 (118365144), 118375486, 118390198, 118390643, 118358319, 118391262; long-chain-fatty-acid---CoA ligase: 118393005, acsbg2 (118390424), 118358138, 118359185.
* L-Palmitoylcarnitine => Palmitoyl-CoA. Palmitoyl-CoA + L-Carnitine <=> CoA + L-Palmitoylcarnitine (R01923, EC 2.3.1.21). Catalysed by carnitine O-palmitoyltransferase 1, liver isoform: cpt1b (118401152), 118379110, 118364961, cpt1a2b (118384326), cpt1ab (118396283), 118395709; carnitine O-palmitoyltransferase 2: cpt2 (118393511).
* Glutaryl-CoA => Crotonoyl-CoA. Glutaryl-CoA + FAD <=> FADH2 + Crotonoyl-CoA + CO2 (R02487, EC 1.3.8.6). Catalysed by glutaryl-CoA dehydrogenase: 127924930, 118365540, 118384625.
* cis,cis-3,6-Dodecadienoyl-CoA <=> trans,cis-Lauro-2,6-dienoyl-CoA (R04756, EC 5.3.3.8). Catalysed by enoyl-CoA hydratase / 3-hydroxyacyl-CoA dehydrogenase / 3,2-trans-enoyl-CoA isomerase: ehhadh; Delta3-Delta2-enoyl-CoA isomerase: eci1 (127924597); Delta3-Delta2-enoyl-CoA isomerase: 118361548, eci2 (118374411).
* Primary alcohol <=> Aldehyde. Primary alcohol + NAD+ <=> Aldehyde + NADH + H+ (R00623, EC 1.1.1.1). Catalysed by S-(hydroxymethyl)glutathione dehydrogenase / alcohol dehydrogenase: 118362627, 118379376.
* Aldehyde <=> Fatty acid. Aldehyde + NAD+ + H2O <=> Fatty acid + NADH + H+ (R00631, EC 1.2.1.3). Catalysed by aldehyde dehydrogenase (NAD+): 118372471, 118363315, aldh16a1 (118384126), aldh3a2b (118365915), 118381193, 118377601, 118377603, 118377516; aldehyde dehydrogenase family 9 member A1: aldh9a1a.1 (118393555), aldh9a1b (118401913); aldehyde dehydrogenase family 7 member A1: aldh7a1 (118387278).
* Fatty acid => omega-Hydroxy fatty acid. Fatty acid + Oxygen + [Reduced NADPH---hemoprotein reductase] <=> omega-Hydroxy fatty acid + [Oxidized NADPH---hemoprotein reductase] + H2O (R01348, EC 1.14.14.80). Catalysed by long-chain fatty acid omega-monooxygenase: cyp2u1 (118373435).

[Compounds on the reference map, across all species]
CoA; Acetyl-CoA; Aldehyde; Butanoyl-CoA; Palmitoyl-CoA; Fatty acid; Primary alcohol; Acyl-carrier protein; Hexadecanoic acid; Acetoacetyl-CoA; Reduced rubredoxin; Oxidized rubredoxin; Glutarate; Hexadecanal; Glutaryl-CoA; Long-chain fatty acid; 1-Hexadecanol; Crotonoyl-CoA; (S)-3-Hydroxybutanoyl-CoA; Alkane; Lauroyl-CoA; Octanoyl-CoA; Tetradecanoyl-CoA; L-Palmitoylcarnitine; 2-trans-Dodecenoyl-CoA; omega-Hydroxy fatty acid; (R)-3-Hydroxybutanoyl-CoA; alpha-Hydroxy fatty acid; (S)-3-Hydroxyhexadecanoyl-CoA; 3-Oxopalmitoyl-CoA; (S)-3-Hydroxytetradecanoyl-CoA; 3-Oxotetradecanoyl-CoA; (S)-3-Hydroxydodecanoyl-CoA; 3-Oxododecanoyl-CoA; (S)-Hydroxydecanoyl-CoA; 3-Oxodecanoyl-CoA; (S)-3-Hydroxyoctanoyl-CoA; 3-Oxooctanoyl-CoA; (S)-Hydroxyhexanoyl-CoA; 3-Oxohexanoyl-CoA; Hexanoyl-CoA; trans-Hex-2-enoyl-CoA; trans-Hexadec-2-enoyl-CoA; trans-Tetradec-2-enoyl-CoA; Decanoyl-CoA; trans-Dec-2-enoyl-CoA; trans-Oct-2-enoyl-CoA; trans,cis-Lauro-2,6-dienoyl-CoA; cis,cis-3,6-Dodecadienoyl-CoA; Long-chain acyl-[acyl-carrier protein]

[Modules complete in this genome]
* beta-Oxidation, acyl-CoA synthesis (M00086)
* beta-Oxidation (M00087)

[Related pathways]
* Citrate cycle (TCA cycle); Fatty acid biosynthesis; Fatty acid elongation; Glycerolipid metabolism; Glyoxylate and dicarboxylate metabolism; Butanoate metabolism
